RNA degradation - Chloroflexus aurantiacus
KEGG pathway cau03018
Organism: Chloroflexus aurantiacus (Prokaryotes > Bacteria > Chloroflexota > Chloroflexus)
Projected from a reference pathway through KEGG orthologs, so not all of it need apply to this organism.
Class: Genetic Information Processing > Folding, sorting and degradation

## Genes
Caur_3808: Phosphopyruvate hydratase [K01689; EC 4.2.1.11]
Caur_2047: Polyribonucleotide nucleotidyltransferase [K00962; EC 2.7.7.8]
Caur_3084: DEAD/DEAH box helicase domain protein [K05592; EC 5.6.2.7]
Caur_2049: ATP-dependent DNA helicase, RecQ family [K03654; EC 5.6.2.4]
Caur_0274: transcription termination factor Rho [K03628]
Caur_2501: transcription termination factor Rho [K03628]
Caur_2722: YmdA/YtgF protein [K18682; EC 3.1.-.-]
Caur_0989: beta-lactamase domain protein [K12574; EC 3.1.-.-]
Caur_0869: 6-phosphofructokinase [K00850; EC 2.7.1.11]
Caur_2074: chaperone protein DnaK [K04043]
Caur_2250: chaperone protein DnaK [K04043]
Caur_2736: chaperonin GroEL [K04077; EC 5.6.1.7]
Caur_2888: chaperonin GroEL [K04077; EC 5.6.1.7]
Caur_2546: Polyphosphate kinase [K00937; EC 2.7.4.1]
Caur_2325: Polynucleotide adenylyltransferase region
